# Protein biosynthesis > ribosome biogenesis > rRNA biosynthesis > RNA endonuclease (FCF1)

Organism: Chlamydomonas reinhardtii
Source: MapMan bin assignment (PLAZA 5.0)

Genes assigned to this bin (1):
- CHLRE_16g679450v5 (uncharacterized protein)

Identifier: 17.1.1.7
Parent bin: Protein biosynthesis > ribosome biogenesis > rRNA biosynthesis
